Organism: Geobacillus kaustophilus HTA426. Proteins placed by automatic annotation (unreviewed entries).

Sub-pathway: L-glutamate 5-semialdehyde from L-ornithine
Step 1 of 1: ornithine aminotransferase (EC 2.6.1.13). Genes: rocD (GK0188, Q5L3K7)
  a 2-oxocarboxylate + L-ornithine = L-glutamate 5-semialdehyde + an L-alpha-amino acid [RHEA:13877]

Sub-pathway: L-proline from L-glutamate 5-semialdehyde
Step 1 of 1: pyrroline-5-carboxylate reductase (EC 1.5.1.2). Genes: comER (GK2518, Q5KWY3), proC (GK2331, Q5KXH0)
  L-proline + NADP(+) = (S)-1-pyrroline-5-carboxylate + NADPH + 2 H(+) [RHEA:14109]
  L-proline + NAD(+) = (S)-1-pyrroline-5-carboxylate + NADH + 2 H(+) [RHEA:14105]

Pathway: L-proline biosynthesis (amino-acid biosynthesis) in Geobacillus kaustophilus HTA426.
